# GSMUA_Achr5G10250_001 targets (part 1 of 11)

Organism: Musa acuminata
Source: PlantRegMap
Method: promoter scan with the factor's binding motif, no further support

Genes with the motif in their promoter (13555):
GSMUA_Achr6G07200_001, GSMUA_Achr4G25780_001, GSMUA_Achr6G22170_001, GSMUA_Achr5G24660_001, GSMUA_AchrUn_randomG02440_001, GSMUA_Achr7G04780_001, GSMUA_AchrUn_randomG08820_001, GSMUA_Achr4G24780_001, GSMUA_Achr3G32050_001, GSMUA_Achr10G10220_001, GSMUA_Achr10G24450_001, GSMUA_Achr10G25713_001, GSMUA_Achr2G00960_001, GSMUA_Achr8G29330_001, GSMUA_Achr6G12860_001, GSMUA_Achr8G25010_001, GSMUA_Achr11G19220_001, GSMUA_Achr4G00530_001, GSMUA_Achr7G12960_001, GSMUA_Achr9G03690_001, GSMUA_Achr3G01540_001, GSMUA_Achr6G06470_001, GSMUA_Achr7G06170_001, GSMUA_Achr9G13010_001, GSMUA_Achr8G15130_001,
GSMUA_Achr3G11120_001, GSMUA_Achr11G13330_001, GSMUA_Achr1G09460_001, GSMUA_Achr5G26290_001, GSMUA_Achr7G16160_001, GSMUA_Achr8G21140_001, GSMUA_Achr3G00680_001, GSMUA_Achr1G24420_001, GSMUA_Achr6G16800_001, GSMUA_Achr9G29530_001, GSMUA_Achr6G00920_001, GSMUA_Achr6G16410_001, GSMUA_Achr4G31670_001, GSMUA_Achr5G17030_001, GSMUA_Achr10G13640_001, GSMUA_Achr3G25610_001, GSMUA_Achr3G28120_001, GSMUA_Achr10G26240_001, GSMUA_Achr5G01790_001, GSMUA_Achr5G04790_001, GSMUA_Achr8G19750_001, GSMUA_Achr4G05560_001, GSMUA_Achr5G05090_001, GSMUA_Achr8G27230_001, GSMUA_Achr1G28050_001,
GSMUA_Achr2G13240_001, GSMUA_AchrUn_randomG27330_001, GSMUA_Achr9G01370_001, GSMUA_AchrUn_randomG12730_001, GSMUA_Achr6G32900_001, GSMUA_Achr1G11030_001, GSMUA_AchrUn_randomG24112_001, GSMUA_Achr10G21820_001, GSMUA_Achr7G08850_001, GSMUA_Achr8G13050_001, GSMUA_Achr4G15100_001, GSMUA_Achr9G15750_001, GSMUA_Achr5G21370_001, GSMUA_Achr1G22160_001, GSMUA_Achr4G10400_001, GSMUA_Achr10G18670_001, GSMUA_Achr8G30610_001, GSMUA_Achr4G24180_001, GSMUA_Achr1G09140_001, GSMUA_Achr5G15280_001, GSMUA_Achr5G29720_001, GSMUA_Achr6G10660_001, GSMUA_AchrUn_randomG00360_001, GSMUA_Achr2G21660_001, GSMUA_Achr11G12540_001,
GSMUA_Achr7G25100_001, GSMUA_Achr4G29360_001, GSMUA_AchrUn_randomG18190_001, GSMUA_Achr7G16850_001, GSMUA_Achr9G04200_001, GSMUA_Achr6G28550_001, GSMUA_Achr3G19050_001, GSMUA_Achr8G25890_001, GSMUA_Achr6G06750_001, GSMUA_Achr2G19680_001, GSMUA_Achr6G34370_001, GSMUA_Achr3G19783_001, GSMUA_Achr3G31080_001, GSMUA_Achr10G12130_001, GSMUA_Achr4G18680_001, GSMUA_Achr4G02000_001, GSMUA_Achr4G01250_001, GSMUA_Achr10G19470_001, GSMUA_AchrUn_randomG02160_001, GSMUA_Achr4G12150_001, GSMUA_AchrUn_randomG05820_001, GSMUA_Achr11G07430_001, GSMUA_Achr7G04232_001, GSMUA_Achr8G02600_001, GSMUA_Achr8G10930_001,
GSMUA_Achr2G04380_001, GSMUA_Achr7G02950_001, GSMUA_Achr3G15122_001, GSMUA_Achr1G17690_001, GSMUA_Achr7G21740_001, GSMUA_Achr11G26200_001, GSMUA_Achr7G11720_001, GSMUA_Achr7G20390_001, GSMUA_Achr3G29940_001, GSMUA_Achr6G15190_001, GSMUA_Achr10G26180_001, GSMUA_Achr1G10090_001, GSMUA_Achr2G00630_001, GSMUA_Achr7G00950_001, GSMUA_Achr8G33830_001, GSMUA_Achr1G00200_001, GSMUA_Achr3G19490_001, GSMUA_Achr6G30040_001, GSMUA_Achr1G20400_001, GSMUA_Achr8G26530_001, GSMUA_Achr3G06260_001, GSMUA_Achr3G30680_001, GSMUA_Achr8G05670_001, GSMUA_AchrUn_randomG19450_001, GSMUA_Achr9G19790_001,
GSMUA_Achr4G01150_001, GSMUA_Achr10G17003_001, GSMUA_Achr6G33980_001, GSMUA_Achr8G27810_001, GSMUA_Achr2G18930_001, GSMUA_Achr3G03850_001, GSMUA_Achr9G18890_001, GSMUA_Achr11G24960_001, GSMUA_Achr8G07960_001, GSMUA_Achr5G01770_001, GSMUA_Achr6G09040_001, GSMUA_AchrUn_randomG24340_001, GSMUA_Achr8G29150_001, GSMUA_Achr9G14750_001, GSMUA_Achr6G09390_001, GSMUA_Achr7G02020_001, GSMUA_Achr1G10440_001, GSMUA_Achr10G22280_001, GSMUA_Achr2G14362_001, GSMUA_Achr4G16460_001, GSMUA_Achr4G26880_001, GSMUA_Achr2G17232_001, GSMUA_AchrUn_randomG23040_001, GSMUA_Achr10G27960_001, GSMUA_Achr8G02940_001,
GSMUA_Achr7G14070_001, GSMUA_Achr11G20480_001, GSMUA_Achr8G13130_001, GSMUA_Achr1G18430_001, GSMUA_Achr5G17330_001, GSMUA_Achr3G18960_001, GSMUA_Achr1G21110_001, GSMUA_Achr3G12670_001, GSMUA_Achr2G21840_001, GSMUA_Achr10G02140_001, GSMUA_Achr4G22120_001, GSMUA_Achr11G07570_001, GSMUA_Achr10G16440_001, GSMUA_Achr3G03350_001, GSMUA_Achr4G09420_001, GSMUA_Achr10G07030_001, GSMUA_Achr6G31290_001, GSMUA_Achr3G24690_001, GSMUA_Achr9G25460_001, GSMUA_Achr5G03190_001, GSMUA_Achr6G02510_001, GSMUA_Achr5G09700_001, GSMUA_Achr9G16840_001, GSMUA_Achr2G01680_001, GSMUA_Achr6G02910_001,
GSMUA_Achr8G12180_001, GSMUA_Achr2G06760_001, GSMUA_Achr9G24720_001, GSMUA_Achr2G10012_001, GSMUA_Achr8G22640_001, GSMUA_AchrUn_randomG18380_001, GSMUA_Achr10G30070_001, GSMUA_Achr6G02260_001, GSMUA_Achr8G05100_001, GSMUA_Achr8G01170_001, GSMUA_Achr3G07270_001, GSMUA_Achr1G22480_001, GSMUA_Achr3G17880_001, GSMUA_Achr2G12230_001, GSMUA_Achr2G09460_001, GSMUA_Achr7G01170_001, GSMUA_Achr5G06390_001, GSMUA_Achr6G01090_001, GSMUA_Achr1G01580_001, GSMUA_Achr4G15980_001, GSMUA_Achr3G19850_001, GSMUA_Achr10G05820_001, GSMUA_Achr1G01790_001, GSMUA_Achr6G33940_001, GSMUA_Achr8G14390_001,
GSMUA_Achr6G21410_001, GSMUA_Achr4G17270_001, GSMUA_Achr7G07470_001, GSMUA_Achr8G16120_001, GSMUA_Achr6G32930_001, GSMUA_Achr9G19030_001, GSMUA_Achr7G06660_001, GSMUA_Achr5G24380_001, GSMUA_Achr7G06410_001, GSMUA_Achr3G15440_001, GSMUA_Achr11G18180_001, GSMUA_Achr5G15810_001, GSMUA_Achr2G13650_001, GSMUA_Achr6G01260_001, GSMUA_Achr11G15770_001, GSMUA_Achr9G02050_001, GSMUA_Achr10G26720_001, GSMUA_Achr5G09710_001, GSMUA_Achr1G08200_001, GSMUA_Achr6G18260_001, GSMUA_Achr7G18820_001, GSMUA_Achr7G19460_001, GSMUA_Achr6G14340_001, GSMUA_Achr4G03192_001, GSMUA_AchrUn_randomG18140_001,
GSMUA_Achr10G25820_001, GSMUA_Achr6G21270_001, GSMUA_Achr4G16690_001, GSMUA_Achr2G15100_001, GSMUA_Achr2G04640_001, GSMUA_Achr6G33090_001, GSMUA_Achr1G27270_001, GSMUA_Achr3G03840_001, GSMUA_Achr10G29040_001, GSMUA_AchrUn_randomG27510_001, GSMUA_Achr3G05250_001, GSMUA_Achr3G25410_001, GSMUA_Achr4G15820_001, GSMUA_Achr11G00270_001, GSMUA_Achr10G11180_001, GSMUA_Achr2G06720_001, GSMUA_Achr7G20590_001, GSMUA_Achr6G19170_001, GSMUA_Achr8G24910_001, GSMUA_Achr7G04900_001, GSMUA_Achr5G14610_001, GSMUA_Achr7G19290_001, GSMUA_Achr4G04640_001, GSMUA_Achr3G06170_001, GSMUA_Achr10G20560_001,
GSMUA_Achr3G08460_001, GSMUA_Achr5G05320_001, GSMUA_Achr9G24670_001, GSMUA_Achr3G21060_001, GSMUA_Achr5G03580_001, GSMUA_Achr5G22990_001, GSMUA_Achr5G24100_001, GSMUA_Achr3G20560_001, GSMUA_Achr8G14580_001, GSMUA_AchrUn_randomG07250_001, GSMUA_AchrUn_randomG11360_001, GSMUA_Achr1G11700_001, GSMUA_Achr8G21770_001, GSMUA_Achr2G07820_001, GSMUA_Achr6G24320_001, GSMUA_Achr1G19240_001, GSMUA_Achr8G25750_001, GSMUA_Achr5G26500_001, GSMUA_Achr5G10780_001, GSMUA_Achr8G13280_001, GSMUA_Achr8G14820_001, GSMUA_Achr7G06470_001, GSMUA_Achr8G28480_001, GSMUA_Achr2G04830_001, GSMUA_AchrUn_randomG11970_001,
GSMUA_Achr6G31080_001, GSMUA_Achr10G17540_001, GSMUA_Achr5G23030_001, GSMUA_Achr3G19680_001, GSMUA_Achr4G14800_001, GSMUA_Achr8G29850_001, GSMUA_Achr1G27980_001, GSMUA_Achr3G10360_001, GSMUA_Achr10G11550_001, GSMUA_Achr7G24000_001, GSMUA_Achr4G05730_001, GSMUA_Achr3G21690_001, GSMUA_Achr6G18890_001, GSMUA_Achr8G25250_001, GSMUA_Achr4G24490_001, GSMUA_AchrUn_randomG28550_001, GSMUA_Achr5G26990_001, GSMUA_Achr2G06240_001, GSMUA_Achr7G08170_001, GSMUA_Achr10G29280_001, GSMUA_Achr8G15410_001, GSMUA_Achr2G17190_001, GSMUA_Achr3G12960_001, GSMUA_Achr5G10810_001, GSMUA_Achr4G17370_001,
GSMUA_Achr6G21070_001, GSMUA_Achr1G12030_001, GSMUA_Achr2G20480_001, GSMUA_Achr5G25580_001, GSMUA_Achr11G11250_001, GSMUA_Achr7G16150_001, GSMUA_Achr3G06840_001, GSMUA_Achr3G00240_001, GSMUA_AchrUn_randomG06310_001, GSMUA_Achr5G06760_001, GSMUA_Achr11G26130_001, GSMUA_Achr4G23700_001, GSMUA_Achr4G30020_001, GSMUA_AchrUn_randomG28960_001, GSMUA_Achr4G01430_001, GSMUA_Achr2G20680_001, GSMUA_Achr10G23410_001, GSMUA_Achr10G02760_001, GSMUA_Achr1G05290_001, GSMUA_Achr3G06220_001, GSMUA_Achr9G19330_001, GSMUA_Achr4G33130_001, GSMUA_Achr3G19220_001, GSMUA_AchrUn_randomG07130_001, GSMUA_Achr5G29000_001,
GSMUA_Achr1G16070_001, GSMUA_Achr11G11770_001, GSMUA_Achr3G24800_001, GSMUA_Achr4G22350_001, GSMUA_Achr8G14500_001, GSMUA_Achr10G06340_001, GSMUA_Achr8G13580_001, GSMUA_Achr3G25150_001, GSMUA_Achr11G24950_001, GSMUA_Achr6G22530_001, GSMUA_Achr3G14070_001, GSMUA_Achr6G02630_001, GSMUA_Achr6G09050_001, GSMUA_Achr10G08560_001, GSMUA_Achr4G20650_001, GSMUA_Achr5G29030_001, GSMUA_Achr5G08410_001, GSMUA_Achr5G04410_001, GSMUA_Achr7G07170_001, GSMUA_Achr11G13750_001, GSMUA_Achr2G09920_001, GSMUA_Achr6G24240_001, GSMUA_Achr11G12790_001, GSMUA_Achr10G22130_001, GSMUA_Achr7G15330_001,
GSMUA_Achr10G05990_001, GSMUA_Achr5G12140_001, GSMUA_Achr5G16410_001, GSMUA_Achr7G07580_001, GSMUA_Achr4G30990_001, GSMUA_Achr6G31880_001, GSMUA_Achr6G31070_001, GSMUA_Achr5G11590_001, GSMUA_Achr5G20660_001, GSMUA_Achr8G21100_001, GSMUA_Achr3G10380_001, GSMUA_Achr10G31270_001, GSMUA_Achr10G13490_001, GSMUA_Achr1G14290_001, GSMUA_Achr8G33600_001, GSMUA_Achr8G10080_001, GSMUA_Achr8G23480_001, GSMUA_Achr10G05280_001, GSMUA_Achr5G18090_001, GSMUA_Achr11G21180_001, GSMUA_Achr6G00400_001, GSMUA_AchrUn_randomG00670_001, GSMUA_Achr9G18560_001, GSMUA_Achr4G17060_001, GSMUA_Achr1G00070_001,
GSMUA_Achr8G09230_001, GSMUA_Achr9G17660_001, GSMUA_Achr10G22880_001, GSMUA_Achr8G10040_001, GSMUA_Achr2G13830_001, GSMUA_Achr8G23400_001, GSMUA_Achr4G04530_001, GSMUA_Achr4G04732_001, GSMUA_Achr5G13480_001, GSMUA_Achr2G17780_001, GSMUA_AchrUn_randomG12000_001, GSMUA_Achr9G17260_001, GSMUA_Achr5G05600_001, GSMUA_Achr10G28080_001, GSMUA_Achr8G19430_001, GSMUA_Achr1G20830_001, GSMUA_Achr1G10110_001, GSMUA_Achr5G13670_001, GSMUA_Achr8G10480_001, GSMUA_Achr1G05230_001, GSMUA_Achr4G27722_001, GSMUA_Achr9G26470_001, GSMUA_AchrUn_randomG19710_001, GSMUA_Achr11G13660_001, GSMUA_Achr1G21950_001,
GSMUA_Achr8G00410_001, GSMUA_Achr1G06850_001, GSMUA_Achr2G03620_001, GSMUA_Achr6G32970_001, GSMUA_Achr8G24350_001, GSMUA_Achr7G23140_001, GSMUA_Achr8G13450_001, GSMUA_Achr3G12250_001, GSMUA_Achr6G06920_001, GSMUA_AchrUn_randomG26940_001, GSMUA_Achr9G18280_001, GSMUA_Achr6G15520_001, GSMUA_Achr8G29430_001, GSMUA_AchrUn_randomG21540_001, GSMUA_Achr11G06170_001, GSMUA_Achr1G04310_001, GSMUA_AchrUn_randomG06020_001, GSMUA_Achr1G24292_001, GSMUA_Achr3G29950_001, GSMUA_Achr6G14750_001, GSMUA_Achr9G12260_001, GSMUA_Achr7G12910_001, GSMUA_Achr2G01960_001, GSMUA_Achr10G21140_001, GSMUA_Achr5G24830_001,
GSMUA_Achr11G11760_001, GSMUA_Achr2G13670_001, GSMUA_Achr4G13542_001, GSMUA_Achr9G20280_001, GSMUA_Achr8G04270_001, GSMUA_Achr3G29190_001, GSMUA_Achr2G08340_001, GSMUA_Achr10G03330_001, GSMUA_Achr10G22010_001, GSMUA_Achr4G08920_001, GSMUA_Achr10G28990_001, GSMUA_Achr1G10640_001, GSMUA_Achr7G17630_001, GSMUA_Achr2G22210_001, GSMUA_Achr7G04320_001, GSMUA_Achr2G15700_001, GSMUA_Achr8G11270_001, GSMUA_Achr1G23370_001, GSMUA_Achr11G19060_001, GSMUA_AchrUn_randomG08720_001, GSMUA_Achr4G26820_001, GSMUA_Achr4G03700_001, GSMUA_Achr11G26040_001, GSMUA_Achr11G17410_001, GSMUA_Achr5G11070_001,
GSMUA_Achr4G21270_001, GSMUA_Achr2G18890_001, GSMUA_Achr4G00210_001, GSMUA_Achr1G23670_001, GSMUA_Achr4G25060_001, GSMUA_Achr7G08972_001, GSMUA_Achr7G22430_001, GSMUA_Achr8G33760_001, GSMUA_Achr9G22260_001, GSMUA_Achr6G11990_001, GSMUA_Achr3G06800_001, GSMUA_Achr5G05280_001, GSMUA_Achr6G32510_001, GSMUA_Achr5G10540_001, GSMUA_Achr3G29400_001, GSMUA_Achr8G12240_001, GSMUA_Achr9G24860_001, GSMUA_Achr10G15470_001, GSMUA_Achr11G09660_001, GSMUA_Achr10G05390_001, GSMUA_Achr1G18610_001, GSMUA_Achr11G10340_001, GSMUA_Achr11G04950_001, GSMUA_Achr8G33280_001, GSMUA_Achr9G22560_001,
GSMUA_Achr2G05670_001, GSMUA_Achr9G23780_001, GSMUA_Achr11G06890_001, GSMUA_Achr4G15800_001, GSMUA_Achr10G31070_001, GSMUA_Achr7G08750_001, GSMUA_Achr10G10650_001, GSMUA_Achr9G17040_001, GSMUA_Achr11G06750_001, GSMUA_Achr8G30010_001, GSMUA_Achr5G05792_001, GSMUA_Achr8G28070_001, GSMUA_Achr11G22560_001, GSMUA_Achr4G02440_001, GSMUA_AchrUn_randomG21850_001, GSMUA_Achr8G19170_001, GSMUA_Achr9G23960_001, GSMUA_Achr5G00580_001, GSMUA_Achr6G12120_001, GSMUA_Achr2G19790_001, GSMUA_Achr5G14810_001, GSMUA_Achr2G09620_001, GSMUA_Achr9G13770_001, GSMUA_Achr11G20040_001, GSMUA_Achr6G26990_001,
GSMUA_Achr11G07460_001, GSMUA_Achr3G03910_001, GSMUA_Achr3G10020_001, GSMUA_AchrUn_randomG24760_001, GSMUA_Achr9G30650_001, GSMUA_Achr11G21470_001, GSMUA_AchrUn_randomG03190_001, GSMUA_Achr11G16880_001, GSMUA_Achr9G13170_001, GSMUA_Achr7G03550_001, GSMUA_Achr3G24930_001, GSMUA_Achr10G23470_001, GSMUA_Achr1G25480_001, GSMUA_Achr9G29600_001, GSMUA_Achr1G08340_001, GSMUA_Achr4G27400_001, GSMUA_Achr10G17940_001, GSMUA_AchrUn_randomG03560_001, GSMUA_Achr7G12720_001, GSMUA_Achr9G15410_001, GSMUA_Achr3G06050_001, GSMUA_Achr11G10570_001, GSMUA_Achr9G13080_001, GSMUA_Achr7G08050_001, GSMUA_Achr3G07740_001,
GSMUA_Achr5G06590_001, GSMUA_Achr10G05570_001, GSMUA_AchrUn_randomG17380_001, GSMUA_Achr11G17070_001, GSMUA_Achr8G05480_001, GSMUA_Achr7G09930_001, GSMUA_Achr3G07680_001, GSMUA_Achr9G14450_001, GSMUA_Achr5G10240_001, GSMUA_Achr1G25870_001, GSMUA_Achr3G21460_001, GSMUA_Achr5G20860_001, GSMUA_Achr5G09280_001, GSMUA_Achr8G08960_001, GSMUA_AchrUn_randomG17730_001, GSMUA_Achr2G07920_001, GSMUA_Achr8G32300_001, GSMUA_Achr10G04220_001, GSMUA_Achr8G33520_001, GSMUA_Achr6G13780_001, GSMUA_Achr2G16200_001, GSMUA_Achr2G21600_001, GSMUA_Achr5G25010_001, GSMUA_Achr5G04920_001, GSMUA_Achr8G12650_001,
GSMUA_Achr10G22352_001, GSMUA_Achr4G23790_001, GSMUA_Achr5G06640_001, GSMUA_Achr6G23310_001, GSMUA_Achr10G02570_001, GSMUA_Achr3G30700_001, GSMUA_Achr10G25712_001, GSMUA_Achr10G19590_001, GSMUA_Achr10G28640_001, GSMUA_Achr1G19900_001, GSMUA_Achr11G11010_001, GSMUA_Achr7G21170_001, GSMUA_AchrUn_randomG01840_001, GSMUA_Achr2G07070_001, GSMUA_Achr1G19200_001, GSMUA_Achr3G14000_001, GSMUA_Achr9G12340_001, GSMUA_Achr11G03340_001, GSMUA_AchrUn_randomG08800_001, GSMUA_Achr5G15590_001, GSMUA_Achr7G04620_001, GSMUA_Achr9G13860_001, GSMUA_Achr1G18840_001, GSMUA_Achr4G22390_001, GSMUA_Achr6G20210_001,
GSMUA_Achr10G08070_001, GSMUA_Achr3G08640_001, GSMUA_AchrUn_randomG27360_001, GSMUA_Achr4G09970_001, GSMUA_Achr3G18160_001, GSMUA_Achr6G32000_001, GSMUA_Achr2G19950_001, GSMUA_Achr8G28060_001, GSMUA_Achr6G05660_001, GSMUA_Achr3G15540_001, GSMUA_Achr1G03180_001, GSMUA_Achr8G13770_001, GSMUA_Achr5G05980_001, GSMUA_Achr3G21370_001, GSMUA_Achr9G19250_001, GSMUA_Achr3G02860_001, GSMUA_Achr5G05820_001, GSMUA_Achr8G23440_001, GSMUA_Achr10G29030_001, GSMUA_Achr5G12730_001, GSMUA_Achr10G20750_001, GSMUA_Achr6G33820_001, GSMUA_Achr8G19650_001, GSMUA_Achr4G21420_001, GSMUA_Achr5G14590_001,
GSMUA_Achr1G25660_001, GSMUA_Achr2G02320_001, GSMUA_Achr3G00430_001, GSMUA_Achr3G15420_001, GSMUA_Achr1G16520_001, GSMUA_Achr2G12950_001, GSMUA_Achr9G10430_001, GSMUA_Achr6G31320_001, GSMUA_Achr7G24480_001, GSMUA_Achr4G25260_001, GSMUA_Achr9G11240_001, GSMUA_Achr11G13340_001, GSMUA_Achr6G20570_001, GSMUA_Achr10G24470_001, GSMUA_Achr8G26340_001, GSMUA_Achr10G29930_001, GSMUA_Achr4G32700_001, GSMUA_Achr7G23790_001, GSMUA_Achr7G16410_001, GSMUA_Achr7G16640_001, GSMUA_Achr4G00850_001, GSMUA_Achr7G20210_001, GSMUA_Achr3G19270_001, GSMUA_Achr10G12480_001, GSMUA_Achr8G18330_001,
GSMUA_Achr2G11902_001, GSMUA_Achr2G10160_001, GSMUA_Achr6G16220_001, GSMUA_Achr2G04310_001, GSMUA_Achr9G24240_001, GSMUA_Achr2G21250_001, GSMUA_Achr5G25670_001, GSMUA_Achr10G07370_001, GSMUA_Achr6G22670_001, GSMUA_Achr7G08970_001, GSMUA_Achr6G29520_001, GSMUA_Achr6G14500_001, GSMUA_Achr10G28600_001, GSMUA_Achr11G11340_001, GSMUA_Achr4G08250_001, GSMUA_Achr2G21520_001, GSMUA_Achr7G09510_001, GSMUA_Achr1G08330_001, GSMUA_Achr7G09040_001, GSMUA_Achr10G01420_001, GSMUA_Achr1G25330_001, GSMUA_Achr6G06760_001, GSMUA_Achr6G05490_001, GSMUA_Achr10G22930_001, GSMUA_Achr5G12030_001,
GSMUA_Achr3G20890_001, GSMUA_Achr7G25150_001, GSMUA_Achr3G04440_001, GSMUA_Achr6G22370_001, GSMUA_Achr7G25290_001, GSMUA_Achr11G16400_001, GSMUA_Achr11G02630_001, GSMUA_Achr6G13140_001, GSMUA_Achr11G04300_001, GSMUA_Achr9G11870_001, GSMUA_Achr10G16840_001, GSMUA_Achr4G02270_001, GSMUA_AchrUn_randomG28520_001, GSMUA_AchrUn_randomG21430_001, GSMUA_Achr5G13420_001, GSMUA_Achr6G20960_001, GSMUA_Achr11G24460_001, GSMUA_Achr10G22320_001, GSMUA_Achr10G21440_001, GSMUA_Achr7G18640_001, GSMUA_Achr9G16980_001, GSMUA_Achr5G19230_001, GSMUA_Achr11G21230_001, GSMUA_Achr10G10050_001, GSMUA_Achr4G30800_001,
GSMUA_Achr11G22470_001, GSMUA_Achr2G12700_001, GSMUA_Achr5G02023_001, GSMUA_Achr8G04110_001, GSMUA_Achr2G20820_001, GSMUA_Achr1G20420_001, GSMUA_Achr6G02890_001, GSMUA_Achr1G16640_001, GSMUA_Achr7G25570_001, GSMUA_Achr8G18250_001, GSMUA_Achr1G23880_001, GSMUA_Achr9G14940_001, GSMUA_Achr7G27002_001, GSMUA_Achr1G19070_001, GSMUA_Achr9G26340_001, GSMUA_Achr9G21580_001, GSMUA_Achr7G04150_001, GSMUA_Achr3G27660_001, GSMUA_AchrUn_randomG16440_001, GSMUA_Achr8G15090_001, GSMUA_AchrUn_randomG08050_001, GSMUA_AchrUn_randomG05510_001, GSMUA_Achr8G02420_001, GSMUA_Achr6G28060_001, GSMUA_Achr7G05850_001,
GSMUA_Achr3G00990_001, GSMUA_Achr4G19390_001, GSMUA_Achr10G15660_001, GSMUA_Achr8G29000_001, GSMUA_AchrUn_randomG24660_001, GSMUA_Achr6G33870_001, GSMUA_Achr8G18850_001, GSMUA_Achr2G19600_001, GSMUA_AchrUn_randomG26120_001, GSMUA_AchrUn_randomG00270_001, GSMUA_Achr8G09730_001, GSMUA_Achr10G22570_001, GSMUA_Achr11G09310_001, GSMUA_Achr9G25950_001, GSMUA_Achr8G21950_001, GSMUA_Achr4G21600_001, GSMUA_Achr10G21380_001, GSMUA_Achr5G23630_001, GSMUA_Achr6G30380_001, GSMUA_Achr3G22620_001, GSMUA_Achr4G32710_001, GSMUA_Achr4G00150_001, GSMUA_AchrUn_randomG03212_001, GSMUA_Achr2G03170_001, GSMUA_Achr4G23450_001,
GSMUA_Achr10G18200_001, GSMUA_Achr2G13470_001, GSMUA_Achr3G03310_001, GSMUA_Achr8G11260_001, GSMUA_Achr6G14140_001, GSMUA_Achr8G28230_001, GSMUA_Achr3G25780_001, GSMUA_Achr3G25850_001, GSMUA_Achr2G19400_001, GSMUA_Achr9G14960_001, GSMUA_Achr9G25020_001, GSMUA_Achr3G05720_001, GSMUA_Achr3G13590_001, GSMUA_Achr6G24970_001, GSMUA_Achr4G01840_001, GSMUA_AchrUn_randomG06640_001, GSMUA_Achr7G17550_001, GSMUA_AchrUn_randomG01790_001, GSMUA_Achr8G05520_001, GSMUA_Achr6G13110_001, GSMUA_Achr4G01750_001, GSMUA_Achr9G24210_001, GSMUA_Achr11G01710_001, GSMUA_Achr4G12340_001, GSMUA_Achr10G21650_001,
GSMUA_Achr7G07930_001, GSMUA_Achr3G26800_001, GSMUA_Achr5G22970_001, GSMUA_AchrUn_randomG02460_001, GSMUA_Achr4G02390_001, GSMUA_Achr7G15340_001, GSMUA_Achr1G23100_001, GSMUA_Achr9G10880_001, GSMUA_Achr8G00790_001, GSMUA_Achr7G24610_001, GSMUA_Achr3G24530_001, GSMUA_Achr9G03600_001, GSMUA_Achr11G07990_001, GSMUA_Achr10G29410_001, GSMUA_Achr8G31480_001, GSMUA_Achr2G13950_001, GSMUA_AchrUn_randomG14060_001, GSMUA_Achr9G19110_001, GSMUA_Achr7G03310_001, GSMUA_Achr8G11420_001, GSMUA_Achr11G19750_001, GSMUA_Achr7G05810_001, GSMUA_Achr4G15370_001, GSMUA_Achr4G03900_001, GSMUA_Achr6G15110_001,
GSMUA_Achr11G07100_001, GSMUA_AchrUn_randomG21360_001, GSMUA_Achr9G26140_001, GSMUA_Achr4G19560_001, GSMUA_Achr4G26640_001, GSMUA_Achr10G27740_001, GSMUA_Achr6G29700_001, GSMUA_Achr4G16850_001, GSMUA_Achr8G12950_001, GSMUA_Achr1G11500_001, GSMUA_Achr1G01600_001, GSMUA_Achr3G05560_001, GSMUA_Achr6G12050_001, GSMUA_Achr4G11130_001, GSMUA_Achr6G08390_001, GSMUA_Achr1G03080_001, GSMUA_Achr10G30290_001, GSMUA_Achr2G07470_001, GSMUA_Achr8G24900_001, GSMUA_Achr3G15070_001, GSMUA_Achr6G20520_001, GSMUA_Achr7G27010_001, GSMUA_Achr10G17590_001, GSMUA_Achr6G00430_001, GSMUA_Achr6G03120_001,
GSMUA_Achr9G09150_001, GSMUA_Achr8G01800_001, GSMUA_Achr5G07320_001, GSMUA_Achr5G00440_001, GSMUA_Achr11G24570_001, GSMUA_Achr8G29473_001, GSMUA_Achr1G10170_001, GSMUA_Achr11G14190_001, GSMUA_AchrUn_randomG06550_001, GSMUA_Achr11G20550_001, GSMUA_AchrUn_randomG13330_001, GSMUA_Achr10G29380_001, GSMUA_Achr6G07840_001, GSMUA_Achr1G00040_001, GSMUA_Achr7G04510_001, GSMUA_Achr10G04360_001, GSMUA_Achr9G29250_001, GSMUA_Achr5G27905_001, GSMUA_Achr8G01530_001, GSMUA_Achr2G16390_001, GSMUA_Achr6G00450_001, GSMUA_Achr10G01930_001, GSMUA_Achr7G27210_001, GSMUA_Achr2G16380_001, GSMUA_Achr11G20850_001,
GSMUA_Achr3G20510_001, GSMUA_Achr6G25430_001, GSMUA_Achr7G06090_001, GSMUA_Achr1G13300_001, GSMUA_Achr6G33620_001, GSMUA_Achr6G13230_001, GSMUA_Achr4G28810_001, GSMUA_Achr10G11920_001, GSMUA_Achr8G33640_001, GSMUA_Achr3G20570_001, GSMUA_Achr11G02350_001, GSMUA_Achr1G20410_001, GSMUA_Achr7G24820_001, GSMUA_Achr4G26150_001, GSMUA_Achr5G07020_001, GSMUA_Achr1G18140_001, GSMUA_Achr8G25530_001, GSMUA_Achr11G25090_001, GSMUA_Achr7G01220_001, GSMUA_Achr2G18700_001, GSMUA_Achr10G17380_001, GSMUA_Achr6G25990_001, GSMUA_Achr9G12650_001, GSMUA_Achr10G15240_001, GSMUA_Achr7G19060_001,
GSMUA_Achr1G01550_001, GSMUA_Achr9G23040_001, GSMUA_AchrUn_randomG05250_001, GSMUA_Achr4G31570_001, GSMUA_Achr6G16380_001, GSMUA_Achr11G23280_001, GSMUA_Achr1G07110_001, GSMUA_Achr11G05110_001, GSMUA_AchrUn_randomG21370_001, GSMUA_Achr2G14790_001, GSMUA_Achr8G01160_001, GSMUA_Achr1G24120_001, GSMUA_Achr4G23930_001, GSMUA_Achr2G09530_001, GSMUA_Achr6G04940_001, GSMUA_Achr8G31460_001, GSMUA_Achr11G15760_001, GSMUA_AchrUn_randomG29090_001, GSMUA_AchrUn_randomG13830_001, GSMUA_Achr2G15940_001, GSMUA_Achr3G04950_001, GSMUA_AchrUn_randomG15820_001, GSMUA_Achr4G30260_001, GSMUA_AchrUn_randomG14700_001, GSMUA_Achr2G05430_001,
GSMUA_Achr1G04902_001, GSMUA_Achr5G07760_001, GSMUA_Achr5G14880_001, GSMUA_Achr1G06680_001, GSMUA_Achr4G16250_001, GSMUA_Achr4G00010_001, GSMUA_Achr9G10970_001, GSMUA_Achr8G18190_001, GSMUA_Achr3G23630_001, GSMUA_Achr1G07270_001, GSMUA_Achr9G30700_001, GSMUA_Achr1G20500_001, GSMUA_Achr2G07350_001, GSMUA_Achr1G11070_001, GSMUA_Achr9G09170_001, GSMUA_Achr5G21590_001, GSMUA_Achr3G19410_001, GSMUA_Achr1G25420_001, GSMUA_Achr8G28210_001, GSMUA_Achr10G00570_001, GSMUA_Achr4G06040_001, GSMUA_Achr9G29950_001, GSMUA_AchrUn_randomG28992_001, GSMUA_AchrUn_randomG01070_001, GSMUA_Achr8G07310_001,
GSMUA_Achr3G21550_001, GSMUA_Achr7G22410_001, GSMUA_Achr6G10870_001, GSMUA_Achr6G36310_001, GSMUA_Achr7G15990_001, GSMUA_Achr4G21010_001, GSMUA_Achr5G21900_001, GSMUA_Achr5G24720_001, GSMUA_Achr3G31260_001, GSMUA_Achr5G08860_001, GSMUA_Achr1G25900_001, GSMUA_Achr4G15210_001, GSMUA_Achr3G06900_001, GSMUA_Achr4G19890_001, GSMUA_Achr7G07200_001, GSMUA_Achr1G07070_001, GSMUA_Achr3G18570_001, GSMUA_Achr5G12270_001, GSMUA_Achr10G05310_001, GSMUA_Achr7G26450_001, GSMUA_Achr11G12130_001, GSMUA_Achr11G07680_001, GSMUA_Achr2G16970_001, GSMUA_Achr5G24070_001, GSMUA_Achr4G15900_001,
GSMUA_Achr9G22750_001, GSMUA_Achr8G22460_001, GSMUA_Achr9G08580_001, GSMUA_Achr6G24510_001, GSMUA_Achr8G24760_001, GSMUA_Achr4G26370_001, GSMUA_Achr3G28400_001, GSMUA_Achr11G15800_001, GSMUA_Achr5G03620_001, GSMUA_Achr1G20100_001, GSMUA_Achr6G09210_001, GSMUA_Achr4G12590_001, GSMUA_AchrUn_randomG21060_001, GSMUA_AchrUn_randomG00200_001, GSMUA_AchrUn_randomG02270_001, GSMUA_Achr3G22380_001, GSMUA_Achr9G29400_001, GSMUA_Achr7G24740_001, GSMUA_Achr4G27350_001, GSMUA_Achr11G09750_001, GSMUA_Achr7G25030_001, GSMUA_Achr10G10300_001, GSMUA_Achr1G13030_001, GSMUA_Achr5G21940_001, GSMUA_AchrUn_randomG25540_001,
GSMUA_Achr9G19500_001, GSMUA_Achr3G16970_001, GSMUA_Achr11G02870_001, GSMUA_Achr2G00720_001, GSMUA_Achr5G19970_001, GSMUA_Achr9G27420_001, GSMUA_Achr10G03110_001, GSMUA_Achr8G33200_001, GSMUA_Achr6G15392_001, GSMUA_Achr9G15070_001, GSMUA_Achr1G21140_001, GSMUA_Achr3G31120_001, GSMUA_Achr1G15550_001, GSMUA_Achr10G20020_001, GSMUA_Achr1G07970_001, GSMUA_Achr6G11710_001, GSMUA_Achr6G25760_001, GSMUA_Achr2G15610_001, GSMUA_Achr11G13870_001, GSMUA_AchrUn_randomG00010_001, GSMUA_Achr2G04350_001, GSMUA_Achr6G36430_001, GSMUA_Achr7G19730_001, GSMUA_Achr4G08030_001, GSMUA_Achr10G01400_001,
GSMUA_Achr11G06640_001, GSMUA_Achr8G06220_001, GSMUA_Achr5G22800_001, GSMUA_Achr3G09860_001, GSMUA_Achr10G10230_001, GSMUA_Achr7G20090_001, GSMUA_Achr11G15590_001, GSMUA_Achr3G06550_001, GSMUA_Achr5G26000_001, GSMUA_Achr10G06770_001, GSMUA_Achr8G10470_001, GSMUA_Achr4G04740_001, GSMUA_Achr8G25910_001, GSMUA_Achr6G36510_001, GSMUA_Achr3G21210_001, GSMUA_Achr6G34210_001, GSMUA_Achr7G15320_001, GSMUA_Achr2G22810_001, GSMUA_AchrUn_randomG19470_001, GSMUA_Achr1G10580_001, GSMUA_Achr7G08680_001, GSMUA_Achr4G13150_001, GSMUA_Achr9G16030_001, GSMUA_Achr3G01930_001, GSMUA_Achr11G20370_001,
GSMUA_AchrUn_randomG13120_001, GSMUA_Achr11G22350_001, GSMUA_Achr6G12030_001, GSMUA_Achr1G11210_001, GSMUA_Achr4G02760_001, GSMUA_Achr11G12080_001, GSMUA_Achr6G35140_001, GSMUA_Achr6G11380_001, GSMUA_AchrUn_randomG01390_001, GSMUA_Achr4G16410_001, GSMUA_Achr1G08940_001, GSMUA_Achr5G29610_001, GSMUA_Achr10G08570_001, GSMUA_Achr6G22360_001, GSMUA_Achr1G18870_001, GSMUA_Achr6G26130_001, GSMUA_Achr4G16760_001, GSMUA_Achr5G18690_001, GSMUA_Achr1G13940_001, GSMUA_Achr10G14300_001, GSMUA_Achr8G22900_001, GSMUA_Achr2G12990_001, GSMUA_Achr4G01390_001, GSMUA_Achr11G02900_001, GSMUA_Achr3G07960_001,
GSMUA_Achr6G35450_001, GSMUA_Achr6G02840_001, GSMUA_Achr10G05200_001, GSMUA_Achr3G23920_001, GSMUA_Achr2G09450_001, GSMUA_Achr5G17990_001, GSMUA_Achr6G36420_001, GSMUA_Achr3G30090_001, GSMUA_AchrUn_randomG05520_001, GSMUA_Achr11G22730_001, GSMUA_Achr6G21400_001, GSMUA_Achr7G09480_001, GSMUA_Achr7G00630_001, GSMUA_Achr7G13720_001, GSMUA_Achr3G08710_001, GSMUA_Achr5G02530_001, GSMUA_Achr8G25990_001, GSMUA_Achr3G27350_001, GSMUA_Achr8G04600_001, GSMUA_Achr7G08040_001, GSMUA_Achr3G13060_001, GSMUA_Achr4G01130_001, GSMUA_Achr11G12460_001, GSMUA_Achr6G31780_001, GSMUA_Achr2G06190_001,
GSMUA_Achr7G11820_001, GSMUA_Achr4G09490_001, GSMUA_Achr4G29280_001, GSMUA_Achr4G33640_001, GSMUA_Achr10G31210_001, GSMUA_Achr10G05290_001, GSMUA_Achr9G29840_001, GSMUA_Achr10G28040_001, GSMUA_Achr6G15950_001, GSMUA_Achr5G14330_001, GSMUA_Achr1G13860_001, GSMUA_Achr7G14790_001, GSMUA_Achr10G18000_001, GSMUA_Achr7G00250_001, GSMUA_Achr11G12710_001, GSMUA_Achr1G05090_001, GSMUA_Achr4G17010_001, GSMUA_Achr10G14410_001, GSMUA_Achr8G08570_001, GSMUA_Achr6G20780_001, GSMUA_Achr1G12890_001, GSMUA_Achr7G17600_001, GSMUA_Achr1G18020_001, GSMUA_Achr4G16150_001, GSMUA_Achr5G09190_001,
GSMUA_Achr3G02330_001, GSMUA_Achr9G11800_001, GSMUA_Achr2G04590_001, GSMUA_Achr9G22000_001, GSMUA_Achr2G07790_001, GSMUA_Achr10G09550_001, GSMUA_Achr2G17020_001, GSMUA_Achr6G24220_001, GSMUA_Achr2G07680_001, GSMUA_Achr8G10020_001, GSMUA_Achr8G01010_001, GSMUA_Achr1G08780_001, GSMUA_Achr6G21600_001, GSMUA_Achr7G23600_001, GSMUA_Achr6G31120_001, GSMUA_Achr11G21260_001, GSMUA_Achr6G08100_001, GSMUA_Achr7G23270_001, GSMUA_Achr9G16930_001, GSMUA_Achr9G30840_001, GSMUA_Achr6G31210_001, GSMUA_Achr9G00240_001, GSMUA_Achr10G21030_001, GSMUA_Achr5G16050_001, GSMUA_Achr8G07700_001,
GSMUA_Achr4G15810_001, GSMUA_Achr10G07540_001, GSMUA_Achr10G30780_001, GSMUA_Achr9G11230_001, GSMUA_Achr8G22920_001, GSMUA_Achr4G20680_001, GSMUA_Achr10G20300_001, GSMUA_AchrUn_randomG07710_001, GSMUA_AchrUn_randomG04880_001, GSMUA_Achr5G20510_001, GSMUA_Achr5G03330_001, GSMUA_Achr1G26520_001, GSMUA_Achr10G11010_001, GSMUA_Achr9G18640_001, GSMUA_Achr1G03870_001, GSMUA_Achr3G00200_001, GSMUA_Achr1G05430_001, GSMUA_Achr6G02330_001, GSMUA_Achr1G23470_001, GSMUA_Achr7G17340_001, GSMUA_Achr10G03102_001, GSMUA_Achr6G01940_001, GSMUA_Achr1G14520_001, GSMUA_Achr3G11760_001, GSMUA_Achr8G24870_001,
GSMUA_Achr1G13200_001, GSMUA_Achr8G11640_001, GSMUA_Achr7G17180_001, GSMUA_Achr6G30950_001, GSMUA_Achr7G05260_001, GSMUA_Achr5G14920_001, GSMUA_AchrUn_randomG18180_001, GSMUA_Achr5G19140_001, GSMUA_Achr8G10550_001, GSMUA_Achr6G28980_001, GSMUA_Achr4G23540_001, GSMUA_Achr11G13960_001, GSMUA_Achr2G16570_001, GSMUA_Achr1G27180_001, GSMUA_Achr7G02460_001, GSMUA_Achr9G19680_001, GSMUA_Achr6G24520_001, GSMUA_Achr11G11530_001, GSMUA_AchrUn_randomG01880_001, GSMUA_Achr5G00140_001, GSMUA_Achr5G19860_001, GSMUA_Achr11G02040_001, GSMUA_Achr7G23950_001, GSMUA_Achr7G15690_001, GSMUA_AchrUn_randomG08210_001,
GSMUA_Achr9G17320_001, GSMUA_Achr5G22780_001, GSMUA_Achr1G07580_001, GSMUA_Achr3G18450_001, GSMUA_Achr4G25300_001, GSMUA_Achr2G03140_001, GSMUA_Achr9G04430_001, GSMUA_Achr1G05970_001, GSMUA_Achr10G25800_001, GSMUA_Achr4G12440_001, GSMUA_Achr6G27120_001, GSMUA_Achr10G03290_001, GSMUA_Achr2G16220_001, GSMUA_Achr1G14692_001, GSMUA_AchrUn_randomG03010_001, GSMUA_Achr11G08620_001, GSMUA_Achr1G21870_001, GSMUA_Achr6G01970_001, GSMUA_Achr10G03980_001, GSMUA_Achr4G05930_001, GSMUA_Achr11G05310_001, GSMUA_Achr8G12570_001, GSMUA_AchrUn_randomG03610_001, GSMUA_Achr5G14570_001, GSMUA_Achr10G16790_001,
GSMUA_Achr6G36060_001, GSMUA_Achr2G18320_001, GSMUA_Achr7G13500_001, GSMUA_Achr10G14850_001, GSMUA_Achr5G03090_001, GSMUA_AchrUn_randomG05950_001, GSMUA_Achr1G11150_001, GSMUA_Achr8G29630_001, GSMUA_Achr6G11820_001, GSMUA_AchrUn_randomG24490_001, GSMUA_Achr4G00450_001, GSMUA_Achr11G17060_001, GSMUA_Achr6G27960_001, GSMUA_Achr1G25790_001, GSMUA_Achr11G11300_001, GSMUA_Achr5G04440_001, GSMUA_Achr5G15580_001, GSMUA_Achr1G25010_001, GSMUA_Achr8G01770_001, GSMUA_Achr5G11610_001, GSMUA_AchrUn_randomG18670_001, GSMUA_Achr8G05580_001, GSMUA_Achr2G18910_001, GSMUA_Achr7G24750_001, GSMUA_Achr1G18030_001,
GSMUA_Achr5G03550_001, GSMUA_Achr1G24540_001, GSMUA_Achr8G02780_001, GSMUA_Achr2G04940_001, GSMUA_Achr11G11660_001, GSMUA_Achr6G33580_001, GSMUA_Achr4G04880_001, GSMUA_Achr3G01500_001, GSMUA_Achr9G11160_001, GSMUA_Achr4G10640_001, GSMUA_Achr11G05090_001, GSMUA_Achr1G22000_001, GSMUA_Achr10G12880_001, GSMUA_Achr8G20860_001, GSMUA_Achr1G13210_001, GSMUA_Achr6G15910_001, GSMUA_Achr7G20620_001, GSMUA_Achr11G03390_001, GSMUA_Achr4G27280_001, GSMUA_Achr4G22160_001, GSMUA_Achr3G19782_001, GSMUA_Achr4G02040_001, GSMUA_Achr10G00830_001, GSMUA_Achr3G00310_001, GSMUA_Achr11G09430_001,
GSMUA_Achr4G12010_001, GSMUA_Achr10G10132_001, GSMUA_Achr9G08860_001, GSMUA_Achr6G20840_001, GSMUA_AchrUn_randomG23770_001, GSMUA_AchrUn_randomG24820_001, GSMUA_Achr4G23550_001, GSMUA_Achr7G10150_001, GSMUA_Achr4G14400_001, GSMUA_Achr1G21080_001, GSMUA_Achr11G18790_001, GSMUA_Achr6G16150_001, GSMUA_Achr6G28210_001, GSMUA_Achr3G19010_001, GSMUA_Achr2G06700_001, GSMUA_Achr3G01430_001, GSMUA_Achr6G12100_001, GSMUA_AchrUn_randomG03730_001, GSMUA_Achr9G23460_001, GSMUA_Achr6G31650_001, GSMUA_Achr2G08810_001, GSMUA_AchrUn_randomG03292_001, GSMUA_Achr4G17180_001, GSMUA_Achr1G10610_001, GSMUA_Achr3G17530_001
